Organism: Cryobacterium fucosi. Proteins placed by automatic annotation (unreviewed entries).

Sub-pathway: N(2)-acetyl-L-ornithine from L-glutamate
Step 1 of 4: amino-acid N-acetyltransferase (EC 2.3.1.1); glutamate N-acetyltransferase (EC 2.3.1.35). Genes: argJ (E3T48_06875, A0A4R9BA98)
  L-glutamate + acetyl-CoA = N-acetyl-L-glutamate + CoA + H(+) [RHEA:24292]
  N(2)-acetyl-L-ornithine + L-glutamate = N-acetyl-L-glutamate + L-ornithine [RHEA:15349]
Step 2 of 4: acetylglutamate kinase (EC 2.7.2.8). Genes: argB (E3T48_06870, A0A4R9BC59)
  N-acetyl-L-glutamate + ATP = N-acetyl-L-glutamyl 5-phosphate + ADP [RHEA:14629]
Step 3 of 4: N-acetyl-gamma-glutamyl-phosphate reductase (EC 1.2.1.38). Genes: argC (E3T48_06880, A0A4R9BBP2)
  N-acetyl-L-glutamate 5-semialdehyde + phosphate + NADP(+) = N-acetyl-L-glutamyl 5-phosphate + NADPH + H(+) [RHEA:21588]

Sub-pathway: carbamoyl phosphate from bicarbonate
Step 1 of 1: carbamoyl-phosphate synthase (glutamine-hydrolyzing) (EC 6.3.5.5). Genes: carA (E3T48_11645, A0A4R9B4Z7)
  hydrogencarbonate + L-glutamine + 2 ATP + H2O = carbamoyl phosphate + L-glutamate + 2 ADP + phosphate + 2 H(+) [RHEA:18633]
  L-glutamine + H2O = L-glutamate + NH4(+) [RHEA:15889]
Step 1 of 1: carbamoyl-phosphate synthase (glutamine-hydrolyzing) (EC 6.3.5.5); carbamoyl-phosphate synthase (ammonia) (EC 6.3.4.16). Genes: carB (E3T48_11650, A0A4V3IV10)
  hydrogencarbonate + L-glutamine + 2 ATP + H2O = carbamoyl phosphate + L-glutamate + 2 ADP + phosphate + 2 H(+) [RHEA:18633]
  hydrogencarbonate + NH4(+) + 2 ATP = carbamoyl phosphate + 2 ADP + phosphate + 2 H(+) [RHEA:18029]

Sub-pathway: L-arginine from L-ornithine and carbamoyl phosphate
Step 2 of 3: argininosuccinate synthase (EC 6.3.4.5). Genes: argG (E3T48_06855, A0A4R9BC39)
  L-citrulline + L-aspartate + ATP = 2-(N(omega)-L-arginino)succinate + AMP + diphosphate + H(+) [RHEA:10932]
Step 3 of 3: argininosuccinate lyase (EC 4.3.2.1). Genes: argH (E3T48_06850, A0A4V3IVI9)
  2-(N(omega)-L-arginino)succinate = fumarate + L-arginine [RHEA:24020]

Pathway: L-arginine biosynthesis (amino-acid biosynthesis) in Cryobacterium fucosi.
